Organism: Homo sapiens
Evidence: text mining, prediction, high-throughput screens or automatic expansion of pathway diagrams; not curated as such by hand

Text-mined or predicted regulation:
- EGR1 (Early growth response protein 1) induces transcription of [this gene product] [ExTRI, PAZAR, DoRothEA confidence D; PMID 23029358, 24473123]
- HES1 (Transcription factor HES-1) induces transcription of [this gene product] [ExTRI; PMID 21640102, 22529374]
- MEF2C (Myocyte-specific enhancer factor 2C) induces transcription of [this gene product] [ExTRI; PMID 16510869, 24473123]
- TP53 (Cellular tumor antigen p53) induces transcription of [this gene product] [ExTRI; PMID 17317671, 24473123]
- BCL6 (B-cell lymphoma 6 protein) induces transcription of [this gene product] [ExTRI; PMID 20230751]
- HIF1A (Hypoxia-inducible factor 1-alpha) regulates transcription of [this gene product] [HTRIdb, PAZAR, DoRothEA confidence D; PMID 19828020]
- NFKB1 complex induces transcription of [this gene product] [ExTRI; PMID 24473123]
- NFKB1+NFKB2 complex induces transcription of [this gene product] [ExTRI; PMID 24473123]
- NFKB1+REL complex induces transcription of [this gene product] [ExTRI; PMID 24473123]
- NFKB1+RELA complex induces transcription of [this gene product] [ExTRI; PMID 24473123]
- NFKB1+RELB complex induces transcription of [this gene product] [ExTRI; PMID 24473123]
- NFKB2 complex induces transcription of [this gene product] [ExTRI; PMID 24473123]
- NFKB2+REL complex induces transcription of [this gene product] [ExTRI; PMID 24473123]
- NFKB2+RELA complex induces transcription of [this gene product] [ExTRI; PMID 24473123]
- NFKB2+RELB complex induces transcription of [this gene product] [ExTRI; PMID 24473123]
- REL complex induces transcription of [this gene product] [ExTRI; PMID 24473123]
- RELA complex induces transcription of [this gene product] [ExTRI; PMID 24473123]
- RELA+RELB complex induces transcription of [this gene product] [ExTRI; PMID 24473123]
- RELB complex induces transcription of [this gene product] [ExTRI; PMID 24473123]
- REL+RELA complex induces transcription of [this gene product] [ExTRI; PMID 24473123]
- REL+RELB complex induces transcription of [this gene product] [ExTRI; PMID 24473123]
- SNAI1 (Zinc finger protein SNAI1) induces transcription of [this gene product] [ExTRI; PMID 23454378]
- Transcription factors without a cited paper, each regulates transcription of [this gene product]: CEBPA, CTCF, E2F1, E2F4, ETS1, FOS, GATA2, GATA3, HNF4A, SPI1, STAT1, TFAP2C, VDR [PAZAR, DoRothEA confidence D]; PBX3 [ENCODE-proximal]

Target: MAML1
Identifier: Q92585
Protein name: Mastermind-like protein 1